One subsystem of AGORA2 Stenotrophomonas maltophilia ATCC 19867, a genome-scale metabolic model of Stenotrophomonas maltophilia ATCC 19867, version 2.01: 11 reactions and 13 genes.

1. 4-amino-5-hydroxymethyl-2-methylpyrimidine synthetase
   5-amino-1-(5-phospho-D-ribosyl)imidazole + H2O => 4-Amino-5-hydroxymethyl-2-methylpyrimidine + glycolaldehyde + 0.5 O2 + phosphate  (cytosol)
   Genes: thiC

2. hydroxymethylpyrimidine kinase (ATP), EC 2.7.1.49
   4-Amino-5-hydroxymethyl-2-methylpyrimidine + ATP => 4-Amino-2-methyl-5-phosphomethylpyrimidine + ADP + H+  (cytosol)
   Genes: thiD

3. phosphomethylpyrimidine kinase, EC 2.7.4.7
   4-Amino-2-methyl-5-phosphomethylpyrimidine + ATP => 2-Methyl-4-amino-5-hydroxymethylpyrimidine diphosphate + ADP  (cytosol)
   Genes: 1279018.3.807_18.peg

4. thiamine-phosphate diphosphorylase, EC 2.5.1.3
   2-Methyl-4-amino-5-hydroxymethylpyrimidine diphosphate + 4-Methyl-5-(2-phosphoethyl)-thiazole + H+ => Diphosphate + Thiamin monophosphate  (cytosol)
   Genes: thiE

5. Thiamin Phosphatase, EC 3.1.3.1, 3.1.3.100, 3.1.3.2
   H2O + Thiamin monophosphate => phosphate + Thiamin  (cytosol)
   Genes: otsB

6. thiamine-phosphate kinase, EC 2.7.4.16
   ATP + Thiamin monophosphate => ADP + Thiamine diphosphate  (cytosol)
   Genes: thiL or thiL

7. Thiamine-phosphate diphosphorylase
   2-Methyl-4-amino-5-hydroxymethylpyrimidine diphosphate + 4-Methyl-5-[2-(phosphonooxy)ethyl]-1,3-thiazole-2-carboxylate + 2 H+ <=> CO2 + Diphosphate + Thiamin monophosphate  (cytosol)
   Genes: 1279018.3.135_5.peg

8. 4-amino-2-methyl-5-phosphomethylpyrimidine synthetase
   5-amino-1-(5-phospho-D-ribosyl)imidazole + H2O + NAD+ => 4-Amino-2-methyl-5-phosphomethylpyrimidine + 2 Formate + 3 H+ + NADH  (cytosol)

9. 4-amino-2-methyl-5-phosphomethylpyrimidine synthetase
   5-amino-1-(5-phospho-D-ribosyl)imidazole + S-Adenosyl-L-methionine => 4-Amino-2-methyl-5-phosphomethylpyrimidine + carbon monoxide + 5-Deoxyadenosine + Formate + 2 H+ + L-methionine  (cytosol)
   Genes: 1279018.3.173_16.peg

10. Thiazole synthase
   1-deoxy-D-xylulose 5-phosphate + Iminoglycine + Thiocarboxy-[ThiS protein] <=> 2-[(2R,5Z)-2-Carboxy-4-methylthiazol-5(2H)-ylidene]ethyl phosphate + 2 H2O + H+ + [ThiS protein]  (cytosol)
   Genes: 1279018.3.2955.peg

11. thiazole phosphate synthesis
   ATP + L-cysteine + 1-deoxy-D-xylulose 5-phosphate + L-tyrosine => 4-Hydroxy-benzyl alcohol + 4-Methyl-5-(2-phosphoethyl)-thiazole + L-alanine + AMP + CO2 + H2O + H+ + Diphosphate  (cytosol)
   Genes: unknown genes and (G370_RS0103685 or G370_RS0116640) and thiS and unknown gene and G370_RS0108365

Subsystem: Thiamine metabolism